Organism: Utricularia gibba
Source: MapMan bin assignment (PLAZA 5.0)

Genes assigned to this bin (3):
- unitig_0.g294
- unitig_46.g18089
- unitig_62.g23076

MapMan bin: Coenzyme metabolism > NAD/NADP biosynthesis > NAD kinase
Identifier: 7.9.5
Parent bin: Coenzyme metabolism > NAD/NADP biosynthesis
